One subsystem of EMBL GEMs Vulgatibacter incomptus DSM 27710, a genome-scale metabolic model of Vulgatibacter incomptus DSM 27710: 13 reactions and 14 genes.
The model file names no subsystems; reactions are grouped by the subsystem or pathway that their identifiers have in BiGG, VMH, KEGG or MetaCyc, so a group may be only a fragment of its pathway.

- D-Erythrose 4-phosphate + H2O + Phosphoenolpyruvate => 2-Dehydro-3-deoxy-D-arabino-heptonate 7-phosphate + Phosphate in the cytosol. 3-deoxy-D-arabino-heptulosonate 7-phosphate synthetase (EC 2.5.1.54), encoded by WP_082342523.1.
- 2-Dehydro-3-deoxy-D-arabino-heptonate 7-phosphate => 3-Dehydroquinate + Phosphate in the cytosol. 3-dehydroquinate synthase (EC 4.2.3.4), encoded by WP_050726904.1.
- 3-Dehydroquinate => 3-Dehydroshikimate + H2O in the cytosol. 3-dehydroquinate dehydratase, irreversible (EC 4.2.1.10), encoded by WP_050724984.1 or WP_050726905.1.
- 3-Dehydroshikimate + H+ + NADPH <=> NADP+ + Shikimate in the cytosol. Shikimate dehydrogenase (EC 1.1.1.282), encoded by WP_082343248.1.
- ATP + Shikimate => ADP + H+ + Shikimate 5-phosphate in the cytosol. Shikimate kinase (EC 2.7.1.71), encoded by WP_050725057.1.
- Phosphoenolpyruvate + Shikimate 5-phosphate <=> 5-O-(1-Carboxyvinyl)-3-phosphoshikimate + Phosphate in the cytosol. 3-phosphoshikimate 1-carboxyvinyltransferase (EC 2.5.1.19), encoded by WP_050727614.1.
- 5-O-(1-Carboxyvinyl)-3-phosphoshikimate => Chorismate + Phosphate in the cytosol. Chorismate synthase (EC 4.2.3.5), no gene assigned.
- Chorismate => Prephenate in the cytosol. Chorismate mutase (EC 5.4.99.5), encoded by WP_082342523.1.
- NAD+ + Prephenate => 3-(4-Hydroxyphenyl)pyruvate + CO2 + NADH in the cytosol. Prephenate dehydrogenase (EC 1.3.1.12), encoded by WP_050727614.1 or WP_082343057.1.
- 2-Oxoglutarate + L-Tyrosine <=> 3-(4-Hydroxyphenyl)pyruvate + L-Glutamate in the cytosol. Tyrosine transaminase (EC 2.6.1.1, 2.6.1.5, 2.6.1.57), encoded by WP_050724518.1 or WP_050724935.1 or WP_050725761.1 or WP_050725835.1.
- 2-Oxoglutarate + L-Phenylalanine <=> L-Glutamate + Phenylpyruvate in the cytosol. Phenylalanine transaminase (EC 2.6.1.9), encoded by WP_050724518.1 or WP_050724935.1 or WP_050725761.1 or WP_050725835.1 or WP_050727429.1.
- CoA + Phenylpyruvate + Ferredoxin (oxidized form 4:2) <=> CO2 + H+ + Phenylacetyl-CoA + Ferredoxin (reduced form 4:2) in the cytosol. Indolepyruvate ferredoxin oxidoreductase (phenylpyvurate), no gene assigned.
- H+ + Indolepyruvate <=> CO2 + Indole 3 acetaldehyde in the cytosol. Indole 3 pyruvate decarboxylase (EC 4.1.1.74), encoded by WP_082343154.1.

Subsystem: Tyrosine, Tryptophan, and Phenylalanine Metabolism